MapMan bin: Cell wall organisation > hemicellulose > xyloglucan > biosynthesis > galactosyltransferase (XLT2)
Species: Medicago truncatula
Database: MapMan bin assignment (PLAZA 5.0)
Identifier: 21.2.1.1.6
Parent bin: Cell wall organisation > hemicellulose > xyloglucan > biosynthesis

Genes assigned to this bin (1):
- Medtr1g102430
